One subsystem of Lelliottia_amnigena_S16_bc16__testmultiplegenomes_RAST_fbamodel_SEED_model (TheMEMOLab/SalmonMicrobialGenomeAtlas_SMGA), a genome-scale metabolic model of Lelliottia amnigena: 18 reactions and 21 genes.
The model file names no subsystems; reactions are grouped by the subsystem or pathway that their identifiers have in BiGG, VMH, KEGG or MetaCyc, so a group may be only a fragment of its pathway.

reaction | equation | compartment | EC | gene rule | PMID
D-Galactonate hydro-lyase | D-Galactonate -> H2O + 2-Dehydro-3-deoxy-D-galactonate | cytosol_0 | 4.2.1.6 | Lelliottia_amnigena_S16_bc16__testmultiplegenomes.RAST.CDS.2387 | -
ATP:2-dehydro-3-deoxy-galactonokinase | ATP + 2-Dehydro-3-deoxy-D-galactonate -> ADP + H+ + 2-Dehydro-3-deoxy-D-galactonate 6-phosphate | cytosol_0 | 2.7.1.178, 2.7.1.58 | Lelliottia_amnigena_S16_bc16__testmultiplegenomes.RAST.CDS.2389 | -
2 dehydro 3 deoxy D galactonate 6 phosphate D glyceraldehyde 3 phosphate lyase pyruvate forming | 2-Dehydro-3-deoxy-D-galactonate 6-phosphate <-> Pyruvate + Glyceraldehyde3-phosphate | cytosol_0 | 4.1.2.21, 4.1.2.55 | Lelliottia_amnigena_S16_bc16__testmultiplegenomes.RAST.CDS.2388 | -
D tagatose 1 6 bisphosphate D glyceraldehyde 3 phosphate lyase glycerone phosphate forming | D-Tagatose 1,6-biphosphate <-> Glycerone-phosphate + Glyceraldehyde3-phosphate | cytosol_0 | 4.1.2.40 | (Lelliottia_amnigena_S16_bc16__testmultiplegenomes.RAST.CDS.3056 or Lelliottia_amnigena_S16_bc16__testmultiplegenomes.RAST.CDS.3057) or Lelliottia_amnigena_S16_bc16__testmultiplegenomes.RAST.CDS.3048 | -
UDPglucose 4-epimerase | UDP-glucose <-> UDP-galactose | cytosol_0 | 5.1.3.2 | Lelliottia_amnigena_S16_bc16__testmultiplegenomes.RAST.CDS.1064 or Lelliottia_amnigena_S16_bc16__testmultiplegenomes.RAST.CDS.1063 or Lelliottia_amnigena_S16_bc16__testmultiplegenomes.RAST.CDS.109 | -
UDPglucose:alpha-D-galactose-1-phosphate uridylyltransferase | UDP-glucose + D-Galactose 1-phosphate <-> UDP-galactose + Glucose-1-phosphate | cytosol_0 | 2.7.7.12 | Lelliottia_amnigena_S16_bc16__testmultiplegenomes.RAST.CDS.1065 | -
Protein-N(pai)-phosphohistidine:sugar N(pai)-phosphotransferase | Dulcose + Protein N-pros-phosphohistidine <-> Galactitol 1-phosphate + Protein histidine | cytosol_0 | 2.7.1.69 | Lelliottia_amnigena_S16_bc16__testmultiplegenomes.RAST.CDS.3906 or (Lelliottia_amnigena_S16_bc16__testmultiplegenomes.RAST.CDS.2159 or Lelliottia_amnigena_S16_bc16__testmultiplegenomes.RAST.CDS.3905) | -
N-Acetyl-D-galactosamine 6-phosphate amidohydrolase | H2O + N-Acetyl-D-galactosamine 6-phosphate <-> Acetate + D-Galactosamine 6-phosphate | cytosol_0 | 3.5.1.25 | Lelliottia_amnigena_S16_bc16__testmultiplegenomes.RAST.CDS.1134 | -
rxn11877 | H2O + D-Galactosamine 6-phosphate <-> NH3 + H+ + D-Tagatose 6-phosphate | cytosol_0 | 5.3.1.- | Lelliottia_amnigena_S16_bc16__testmultiplegenomes.RAST.CDS.3044 | -
ATP:D-tagatose-6-phosphate 1-phosphotransferase | ATP + D-Tagatose 6-phosphate <-> ADP + H+ + D-Tagatose 1,6-biphosphate | cytosol_0 | 2.7.1.11, 2.7.1.144, 2.7.1.56 | Lelliottia_amnigena_S16_bc16__testmultiplegenomes.RAST.CDS.2509 or Lelliottia_amnigena_S16_bc16__testmultiplegenomes.RAST.CDS.529 | -
a-galactosidase (stachyose) | H2O + Stachyose -> Galactose + Melitose | cytosol_0 | 3.2.1.22 | Lelliottia_amnigena_S16_bc16__testmultiplegenomes.RAST.CDS.2483 | -
melibiose galactohydrolase | H2O + Melibiose <-> D-Glucose + Galactose | cytosol_0 | 3.2.1.22 | Lelliottia_amnigena_S16_bc16__testmultiplegenomes.RAST.CDS.2483 | -
ATP:D-galactose 1-phosphotransferase | ATP + Galactose -> ADP + H+ + D-Galactose 1-phosphate | cytosol_0 | 2.7.1.6 | Lelliottia_amnigena_S16_bc16__testmultiplegenomes.RAST.CDS.1066 | -
UTP alpha D galactose 1 phosphate uridylyltransferase | UTP + D-Galactose 1-phosphate -> PPi + UDP-galactose | cytosol_0 | 2.7.7.10 | Lelliottia_amnigena_S16_bc16__testmultiplegenomes.RAST.CDS.1065 | -
Raffinose galactohydrolase | H2O + Melitose -> Sucrose + Galactose | cytosol_0 | 3.2.1.22 | Lelliottia_amnigena_S16_bc16__testmultiplegenomes.RAST.CDS.2483 | -
sucrose glucohydrolase | H2O + Sucrose -> D-Glucose + D-Fructose | cytosol_0 | 3.2.1.10, 3.2.1.20, 3.2.1.48 | Lelliottia_amnigena_S16_bc16__testmultiplegenomes.RAST.CDS.31 | -
Raffinose fructohydrolase | H2O + Melitose -> D-Fructose + Melibiose | cytosol_0 | 3.2.1.26 | Lelliottia_amnigena_S16_bc16__testmultiplegenomes.RAST.CDS.4918 | -
rxn03838 | H2O + Manninotriose -> Galactose + Melibiose | cytosol_0 | 3.2.1.22 | Lelliottia_amnigena_S16_bc16__testmultiplegenomes.RAST.CDS.2483 | -

Genes: Lelliottia_amnigena_S16_bc16__testmultiplegenomes.RAST.CDS.2509, Lelliottia_amnigena_S16_bc16__testmultiplegenomes.RAST.CDS.529, Lelliottia_amnigena_S16_bc16__testmultiplegenomes.RAST.CDS.2387, Lelliottia_amnigena_S16_bc16__testmultiplegenomes.RAST.CDS.1064, Lelliottia_amnigena_S16_bc16__testmultiplegenomes.RAST.CDS.1063, Lelliottia_amnigena_S16_bc16__testmultiplegenomes.RAST.CDS.109, Lelliottia_amnigena_S16_bc16__testmultiplegenomes.RAST.CDS.2389, Lelliottia_amnigena_S16_bc16__testmultiplegenomes.RAST.CDS.3056, Lelliottia_amnigena_S16_bc16__testmultiplegenomes.RAST.CDS.3057, Lelliottia_amnigena_S16_bc16__testmultiplegenomes.RAST.CDS.3048, Lelliottia_amnigena_S16_bc16__testmultiplegenomes.RAST.CDS.31, Lelliottia_amnigena_S16_bc16__testmultiplegenomes.RAST.CDS.3906, Lelliottia_amnigena_S16_bc16__testmultiplegenomes.RAST.CDS.2159, Lelliottia_amnigena_S16_bc16__testmultiplegenomes.RAST.CDS.3905, Lelliottia_amnigena_S16_bc16__testmultiplegenomes.RAST.CDS.2483, Lelliottia_amnigena_S16_bc16__testmultiplegenomes.RAST.CDS.3044, Lelliottia_amnigena_S16_bc16__testmultiplegenomes.RAST.CDS.1065, Lelliottia_amnigena_S16_bc16__testmultiplegenomes.RAST.CDS.1134, Lelliottia_amnigena_S16_bc16__testmultiplegenomes.RAST.CDS.4918, Lelliottia_amnigena_S16_bc16__testmultiplegenomes.RAST.CDS.2388, Lelliottia_amnigena_S16_bc16__testmultiplegenomes.RAST.CDS.1066

Subsystem: Galactose metabolism